One subsystem of EMBL GEMs Novosphingobium barchaimii LL02, a genome-scale metabolic model of Novosphingobium barchaimii LL02: 135 reactions and 54 genes.
The model file names no subsystems; reactions are grouped by the subsystem or pathway that their identifiers have in BiGG, VMH, KEGG or MetaCyc, so a group may be only a fragment of its pathway.

1. 2-Acyl-sn-glycero-3-phosphoethanolamine (n-C12:0) transporter via facilitated diffusion (periplasm)
   2-Acyl-sn-glycero-3-phosphoethanolamine (n-C12:0) [periplasm] => 2-Acyl-sn-glycero-3-phosphoethanolamine (n-C12:0) [cytosol]

2. 2-Acyl-sn-glycero-3-phosphoethanolamine (n-C14:0) transporter via facilitated diffusion (periplasm)
   2-Acyl-sn-glycero-3-phosphoethanolamine (n-C14:0) [periplasm] => 2-Acyl-sn-glycero-3-phosphoethanolamine (n-C14:0) [cytosol]

3. 2-Acyl-sn-glycero-3-phosphoethanolamine (n-C14:1) transporter via facilitated diffusion (periplasm)
   2-Acyl-sn-glycero-3-phosphoethanolamine (n-C14:1) [periplasm] => 2-Acyl-sn-glycero-3-phosphoethanolamine (n-C14:1) [cytosol]

4. 2-Acyl-sn-glycero-3-phosphoethanolamine (n-C16:0) transporter via facilitated diffusion (periplasm)
   2-Acyl-sn-glycero-3-phosphoethanolamine (n-C16:0) [periplasm] => 2-Acyl-sn-glycero-3-phosphoethanolamine (n-C16:0) [cytosol]

5. 2-Acyl-sn-glycero-3-phosphoethanolamine (n-C16:1) transporter via facilitated diffusion (periplasm)
   2-Acyl-sn-glycero-3-phosphoethanolamine (n-C16:1) [periplasm] => 2-Acyl-sn-glycero-3-phosphoethanolamine (n-C16:1) [cytosol]

6. 2-Acyl-sn-glycero-3-phosphoethanolamine (n-C18:0) transporter via facilitated diffusion (periplasm)
   2-Acyl-sn-glycero-3-phosphoethanolamine (n-C18:0) [periplasm] => 2-Acyl-sn-glycero-3-phosphoethanolamine (n-C18:0) [cytosol]

7. 2-Acyl-sn-glycero-3-phosphoethanolamine (n-C18:1) transporter via facilitated diffusion (periplasm)
   2-Acyl-sn-glycero-3-phosphoethanolamine (n-C18:1) [periplasm] => 2-Acyl-sn-glycero-3-phosphoethanolamine (n-C18:1) [cytosol]

8. 2-Acyl-sn-glycero-3-phosphoglycerol (n-C12:0) transporter via facilitated diffusion (periplasm)
   2-Acyl-sn-glycero-3-phosphoglycerol (n-C12:0) [periplasm] => 2-Acyl-sn-glycero-3-phosphoglycerol (n-C12:0) [cytosol]

9. 2-Acyl-sn-glycero-3-phosphoglycerol (n-C14:0) transporter via facilitated diffusion (periplasm)
   2-Acyl-sn-glycero-3-phosphoglycerol (n-C14:0) [periplasm] => 2-Acyl-sn-glycero-3-phosphoglycerol (n-C14:0) [cytosol]

10. 2-Acyl-sn-glycero-3-phosphoglycerol (n-C14:1) transporter via facilitated diffusion (periplasm)
   2-Acyl-sn-glycero-3-phosphoglycerol (n-C14:1) [periplasm] => 2-Acyl-sn-glycero-3-phosphoglycerol (n-C14:1) [cytosol]

11. 2-Acyl-sn-glycero-3-phosphoglycerol (n-C16:0) transporter via facilitated diffusion (periplasm)
   2-Acyl-sn-glycero-3-phosphoglycerol (n-C16:0) [periplasm] => 2-Acyl-sn-glycero-3-phosphoglycerol (n-C16:0) [cytosol]

12. 2-Acyl-sn-glycero-3-phosphoglycerol (n-C16:1) transporter via facilitated diffusion (periplasm)
   2-Acyl-sn-glycero-3-phosphoglycerol (n-C16:1) [periplasm] => 2-Acyl-sn-glycero-3-phosphoglycerol (n-C16:1) [cytosol]

13. 2-Acyl-sn-glycero-3-phosphoglycerol (n-C18:0) transporter via facilitated diffusion (periplasm)
   2-Acyl-sn-glycero-3-phosphoglycerol (n-C18:0) [periplasm] => 2-Acyl-sn-glycero-3-phosphoglycerol (n-C18:0) [cytosol]

14. 2-Acyl-sn-glycero-3-phosphoglycerol (n-C18:1) transporter via facilitated diffusion (periplasm)
   2-Acyl-sn-glycero-3-phosphoglycerol (n-C18:1) [periplasm] => 2-Acyl-sn-glycero-3-phosphoglycerol (n-C18:1) [cytosol]

15. 2DHGLCNkt tpp
   H+ [periplasm] + 2-Dehydro-D-gluconate [periplasm] => H+ [cytosol] + 2-Dehydro-D-gluconate [cytosol]

16. H+/Isovalerate symport (periplasm)
   H+ [periplasm] + 3-Methylbutanoic acid [periplasm] => H+ [cytosol] + 3-Methylbutanoic acid [cytosol]

17. 3OXOADPt LPAREN pp RPAREN
   H+ [periplasm] + 3-Oxoadipate [periplasm] <=> H+ [cytosol] + 3-Oxoadipate [cytosol]
   Genes: WP_082699985.1

18. 4 hydroxyphenylacetate transport in via proton symport periplasm
   H+ [periplasm] + 4-Hydroxyphenylacetate [periplasm] => H+ [cytosol] + 4-Hydroxyphenylacetate [cytosol]
   Genes: WP_059151192.1 or WP_059153013.1

19. Acetate reversible transport via proton symport (periplasm)
   Acetate [periplasm] + H+ [periplasm] <=> Acetate [cytosol] + H+ [cytosol]
   Genes: WP_059153393.1

20. Adenine transport via proton symport (reversible) (periplasm)
   Adenine [periplasm] + H+ [periplasm] <=> Adenine [cytosol] + H+ [cytosol]
   Genes: WP_059151573.1 or WP_082699986.1

21. Adenosine transport in via proton symport (periplasm)
   Adenosine [periplasm] + H+ [periplasm] <=> Adenosine [cytosol] + H+ [cytosol]

22. 2-oxoglutarate reversible transport via symport (periplasm)
   2-Oxoglutarate [periplasm] + H+ [periplasm] <=> 2-Oxoglutarate [cytosol] + H+ [cytosol]
   Genes: WP_082699985.1

23. L-arabinose transport via proton antiport (periplasm)
   L-Arabinose [cytosol] + H+ [periplasm] => H+ [cytosol] + L-Arabinose [periplasm]
   Genes: WP_082699632.1

24. Arginine/agmatine antiport (periplasm)
   Agmatine [cytosol] + L-Arginine [periplasm] <=> L-Arginine [cytosol] + Agmatine [periplasm]
   Genes: WP_082699582.1

25. Arsenite transporter via sodium antiport (periplasm)
   Arsenite [cytosol] + Sodium [periplasm] => Sodium [cytosol] + Arsenite [periplasm]
   Genes: WP_021243486.1

26. Arsenite efflux via ATP hydrolysis (periplasm), EC 3.6.3.16
   Arsenite [cytosol] + ATP [cytosol] + H2O [cytosol] => ADP [cytosol] + H+ [cytosol] + Phosphate [cytosol] + Arsenite [periplasm]
   Genes: WP_059150663.1

27. Aspartate transport via proton symport (2 H) (periplasm)
   L-Aspartate [periplasm] + 2 H+ [periplasm] => L-Aspartate [cytosol] + 2 H+ [cytosol]
   Genes: WP_059153393.1

28. L-aspartate transport in via proton symport (periplasm)
   L-Aspartate [periplasm] + H+ [periplasm] => L-Aspartate [cytosol] + H+ [cytosol]
   Genes: WP_059152530.1

29. Butanesulfonate transport via ABC system (periplasm)
   ATP [cytosol] + H2O [cytosol] + Butanesulfonate [periplasm] => ADP [cytosol] + Butanesulfonate [cytosol] + H+ [cytosol] + Phosphate [cytosol]
   Genes: WP_059151714.1 and WP_059151719.1 and WP_059151720.1

30. Benzoate transport in via proton symport (periplasm)
   H+ [periplasm] + Benzoate [periplasm] => H+ [cytosol] + Benzoate [cytosol]
   Genes: WP_059153393.1 or WP_082699829.1

31. Catechol transport via diffusion   periplasm
   Catechol [periplasm] <=> Catechol [cytosol]

32. CITt kt
   Citrate [periplasm] + H+ [periplasm] => Citrate [cytosol] + H+ [cytosol]
   Genes: WP_059150591.1

33. CO2 transporter via diffusion (periplasm)
   CO2 [periplasm] <=> CO2 [cytosol]
   Genes: none (spontaneous)

34. L-carnitine outward transport (H+ antiport)
   L-Carnitine [periplasm] + H+ [periplasm] <=> L-Carnitine [cytosol] + H+ [cytosol]
   Genes: WP_059151316.1

35. Chromate transport via ABC system (periplasm)
   ATP [cytosol] + H2O [cytosol] + Chromate [periplasm] => ADP [cytosol] + H+ [cytosol] + Phosphate [cytosol] + Chromate [cytosol]
   Genes: WP_059150970.1 and WP_059150971.1 and WP_059150972.1 and WP_059151447.1

36. Crotonobetaine transport via ABC system (periplasm)
   ATP [cytosol] + H2O [cytosol] + Crotonobetaine [periplasm] => ADP [cytosol] + Crotonobetaine [cytosol] + H+ [cytosol] + Phosphate [cytosol]

37. Cronobetaine outward transport (H+ antiport)
   Crotonobetaine [periplasm] + H+ [periplasm] <=> Crotonobetaine [cytosol] + H+ [cytosol]
   Genes: WP_059151316.1

38. L-cysteine export via facilitated transport
   L-Cysteine [cytosol] => L-Cysteine [periplasm]
   Genes: WP_059152370.1

39. Cytidine transport in via proton symport (periplasm)
   Cytidine [periplasm] + H+ [periplasm] <=> Cytidine [cytosol] + H+ [cytosol]

40. D-alanine transport in via proton symport (periplasm)
   D-Alanine [periplasm] + H+ [periplasm] => D-Alanine [cytosol] + H+ [cytosol]

41. D-arabinose transport via proton antiport (periplasm)
   H+ [periplasm] + D Arabinose [cytosol] => H+ [cytosol] + D Arabinose [periplasm]
   Genes: WP_059151126.1 or WP_082699632.1

42. Ethanesulfonate transport via ABC system (periplasm)
   ATP [cytosol] + H2O [cytosol] + Ethanesulfonate [periplasm] => ADP [cytosol] + Ethanesulfonate [cytosol] + H+ [cytosol] + Phosphate [cytosol]
   Genes: WP_059151714.1 and WP_059151719.1 and WP_059151720.1

43. Ethanol reversible transport via diffusion (periplasm)
   Ethanol [periplasm] <=> Ethanol [cytosol]
   Genes: none (spontaneous)

44. Fatty-acid--CoA ligase (isobutanoate transport via vectoral Co-A coupling)
   ATP [cytosol] + Coenzyme A [cytosol] + H+ [periplasm] + Isobutyrate [periplasm] => AMP [cytosol] + H+ [cytosol] + Diphosphate [cytosol] + Isobutyryl-CoA [cytosol]
   Genes: WP_059150408.1

45. Fatty-acid--CoA ligase (butanoate transport via vectoral Co-A coupling)
   ATP [cytosol] + Coenzyme A [cytosol] + Butyrate (n-C4:0) [periplasm] + H+ [periplasm] => AMP [cytosol] + Butanoyl-CoA [cytosol] + H+ [cytosol] + Diphosphate [cytosol]
   Genes: WP_059150408.1

46. Fatty-acid--CoA ligase (isovalerate transport via vectoral Co-A coupling)
   ATP [cytosol] + Coenzyme A [cytosol] + H+ [periplasm] + 3-Methylbutanoic acid [periplasm] => AMP [cytosol] + H+ [cytosol] + Diphosphate [cytosol] + Isovaleryl-CoA [cytosol]
   Genes: WP_059150408.1

47. Iron (II) transport via ABC system (GTP) (periplasm)
   GTP [cytosol] + H2O [cytosol] + Fe2+ [periplasm] => Fe2+ [cytosol] + GDP [cytosol] + H+ [cytosol] + Phosphate [cytosol]
   Genes: WP_059150760.1

48. Iron (III) transport via ABC system (GTP) (periplasm)
   GTP [cytosol] + H2O [cytosol] + Fe3+ [periplasm] => Fe3+ [cytosol] + GDP [cytosol] + H+ [cytosol] + Phosphate [cytosol]
   Genes: WP_059150760.1

49. Enterochelin transport (secretion)
   Enterochelin [cytosol] + H+ [periplasm] => H+ [cytosol] + Enterochelin [periplasm]
   Genes: WP_082699634.1

50. Formamide transport
   Formamide [cytosol] <=> Formamide [periplasm]

51. Fumarate transport via proton symport (2 H) (periplasm)
   Fumarate [periplasm] + 2 H+ [periplasm] => Fumarate [cytosol] + 2 H+ [cytosol]
   Genes: WP_059153393.1

52. D-galactarte transport via proton symport, reversible (periplasm)
   D-Galactarate [periplasm] + H+ [periplasm] <=> D-Galactarate [cytosol] + H+ [cytosol]
   Genes: WP_059151154.1

53. D-galacturonate transport via proton symport, reversible (periplasm)
   D-Galacturonate [periplasm] + H+ [periplasm] <=> D-Galacturonate [cytosol] + H+ [cytosol]
   Genes: WP_059151470.1 or WP_059152237.1

54. D-glucarate transport via proton symport, reversible (periplasm)
   D-Glucarate [periplasm] + H+ [periplasm] <=> D-Glucarate [cytosol] + H+ [cytosol]
   Genes: WP_059151154.1

55. D-glucose transport in via proton symport (periplasm)
   D-Glucose [periplasm] + H+ [periplasm] => D-Glucose [cytosol] + H+ [cytosol]
   Genes: WP_059151136.1

56. D-glucuronate transport via proton symport, reversible (periplasm)
   D-Glucuronate [periplasm] + H+ [periplasm] <=> D-Glucuronate [cytosol] + H+ [cytosol]
   Genes: WP_059151470.1 or WP_059152237.1

57. L-glutamate transport via proton symport, reversible (periplasm)
   L-Glutamate [periplasm] + H+ [periplasm] <=> L-Glutamate [cytosol] + H+ [cytosol]
   Genes: WP_059152530.1

58. Glycine betaine transport via proton symport (periplasm)
   Glycine betaine [periplasm] + H+ [periplasm] => Glycine betaine [cytosol] + H+ [cytosol]
   Genes: WP_059151316.1

59. Glycerol-3-phosphate : phosphate antiporter (periplasm)
   Phosphate [cytosol] + Glycerol 3-phosphate [periplasm] => Glycerol 3-phosphate [cytosol] + Phosphate [periplasm]

60. D-glycerate transport via proton symport, reversible (periplasm)
   (R)-Glycerate [periplasm] + H+ [periplasm] <=> (R)-Glycerate [cytosol] + H+ [cytosol]
   Genes: WP_059151154.1

61. Glycerol transport via channel (periplasm)
   Glycerol [cytosol] <=> Glycerol [periplasm]
   Genes: none (spontaneous)

62. Reduced glutathione via ABC system (periplasm)
   ATP [cytosol] + H2O [cytosol] + Reduced glutathione [periplasm] => ADP [cytosol] + Reduced glutathione [cytosol] + H+ [cytosol] + Phosphate [cytosol]
   Genes: WP_059152535.1 and WP_059152536.1 and WP_059152537.1 and WP_059152538.1

63. Guanine transport in via proton symport (periplasm)
   Guanine [periplasm] + H+ [periplasm] => Guanine [cytosol] + H+ [cytosol]
   Genes: WP_059151573.1 or WP_082699733.1

64. H2O transport via diffusion (periplasm)
   H2O [periplasm] <=> H2O [cytosol]
   Genes: none (spontaneous)

65. 3-hydroxycinnamic acid transport via proton symport, reversible (periplasm)
   3-hydroxycinnamic acid [periplasm] + H+ [periplasm] <=> 3-hydroxycinnamic acid [cytosol] + H+ [cytosol]
   Genes: WP_082699711.1

66. Hexanoate transport via proton symport, reversible (periplasm)
   H+ [periplasm] + Hexanoate (n-C6:0) [periplasm] <=> H+ [cytosol] + Hexanoate (n-C6:0) [cytosol]

67. L-homoserineserine efflux via proton symport
   L-Homoserine [cytosol] + H+ [periplasm] => H+ [cytosol] + L-Homoserine [periplasm]
   Genes: WP_059151867.1 or WP_059152791.1

68. Hypoxanthine transport in via proton symport (periplasm)
   H+ [periplasm] + Hypoxanthine [periplasm] => H+ [cytosol] + Hypoxanthine [cytosol]
   Genes: WP_082699733.1

69. ICITt kt
   H+ [periplasm] + Isocitrate [periplasm] <=> H+ [cytosol] + Isocitrate [cytosol]
   Genes: WP_059150591.1

70. Na+/myo-inositol symporter (periplasm)
   Myo-Inositol [periplasm] + Sodium [periplasm] => Myo-Inositol [cytosol] + Sodium [cytosol]
   Genes: WP_059151031.1

71. Isethionate transport via ABC system (periplasm)
   ATP [cytosol] + H2O [cytosol] + Isethionic acid [periplasm] => ADP [cytosol] + H+ [cytosol] + Isethionic acid [cytosol] + Phosphate [cytosol]
   Genes: WP_059151714.1 and WP_059151719.1 and WP_059151720.1

72. Lactose transport via proton aniport (periplasm)
   Lactose [cytosol] + H+ [periplasm] => H+ [cytosol] + Lactose [periplasm]
   Genes: WP_082699632.1

73. D-Malate transport via proton symport (2 H) (periplasm)
   2 H+ [periplasm] + D-Malate [periplasm] => 2 H+ [cytosol] + D-Malate [cytosol]
   Genes: WP_059153393.1

74. Malate transport via proton symport (2 H) (periplasm)
   2 H+ [periplasm] + L-Malate [periplasm] => 2 H+ [cytosol] + L-Malate [cytosol]
   Genes: WP_059153393.1

75. Methanol reversible transport via diffusion (periplasm)
   Methanol [periplasm] <=> Methanol [cytosol]
   Genes: none (spontaneous)

76. Methanesulfonate transport via ABC system (periplasm)
   ATP [cytosol] + H2O [cytosol] + Methanesulfonate [periplasm] => ADP [cytosol] + H+ [cytosol] + Methanesulfonate [cytosol] + Phosphate [cytosol]
   Genes: WP_059151714.1 and WP_059151719.1 and WP_059151720.1

77. Oxaloacetate transport via proton symport 2 H  periplasm
   2 H+ [periplasm] + Oxaloacetate [periplasm] => 2 H+ [cytosol] + Oxaloacetate [cytosol]
   Genes: WP_059152791.1 or WP_059153393.1

78. Orotate transport via proton symport (2 H) (periplasm)
   2 H+ [periplasm] + Orotate [periplasm] => 2 H+ [cytosol] + Orotate [cytosol]
   Genes: WP_059153393.1

79. Oxalate:Formate antiporter (periplasm)
   Formate [cytosol] + Oxalate [periplasm] <=> Oxalate [cytosol] + Formate [periplasm]
   Genes: WP_059151332.1

80. Phosphatidate transport via ABC system (n-C12:0, periplasm)
   ATP [cytosol] + H2O [cytosol] + 1,2-didodecanoyl-sn-glycerol 3-phosphate [cytosol] => ADP [cytosol] + H+ [cytosol] + Phosphate [cytosol] + 1,2-didodecanoyl-sn-glycerol 3-phosphate [periplasm]
   Genes: WP_059152303.1

81. Phosphatidate transport via ABC system (n-C14:0, periplasm)
   ATP [cytosol] + H2O [cytosol] + 1,2-ditetradecanoyl-sn-glycerol 3-phosphate [cytosol] => ADP [cytosol] + H+ [cytosol] + Phosphate [cytosol] + 1,2-ditetradecanoyl-sn-glycerol 3-phosphate [periplasm]
   Genes: WP_059152303.1

82. Phosphatidate transport via ABC system (n-C14:1, periplasm)
   ATP [cytosol] + H2O [cytosol] + 1,2-ditetradec-7-enoyl-sn-glycerol 3-phosphate [cytosol] => ADP [cytosol] + H+ [cytosol] + Phosphate [cytosol] + 1,2-ditetradec-7-enoyl-sn-glycerol 3-phosphate [periplasm]
   Genes: WP_059152303.1

83. Phosphatidate transport via ABC system (n-C16:0, periplasm)
   ATP [cytosol] + H2O [cytosol] + 1,2-dihexadecanoyl-sn-glycerol 3-phosphate [cytosol] => ADP [cytosol] + H+ [cytosol] + Phosphate [cytosol] + 1,2-dihexadecanoyl-sn-glycerol 3-phosphate [periplasm]
   Genes: WP_059152303.1

84. Phosphatidate transport via ABC system (n-C16:1, periplasm)
   ATP [cytosol] + H2O [cytosol] + 1,2-dihexadec-9-enoyl-sn-glycerol 3-phosphate [cytosol] => ADP [cytosol] + H+ [cytosol] + Phosphate [cytosol] + 1,2-dihexadec-9-enoyl-sn-glycerol 3-phosphate [periplasm]
   Genes: WP_059152303.1

85. Phosphatidate transport via ABC system (n-C18:0, periplasm)
   ATP [cytosol] + H2O [cytosol] + 1,2-dioctadecanoyl-sn-glycerol 3-phosphate [cytosol] => ADP [cytosol] + H+ [cytosol] + Phosphate [cytosol] + 1,2-dioctadecanoyl-sn-glycerol 3-phosphate [periplasm]
   Genes: WP_059152303.1

86. Phosphatidate transport via ABC system (n-C18:1, periplasm)
   ATP [cytosol] + H2O [cytosol] + 1,2-dioctadec-11-enoyl-sn-glycerol 3-phosphate [cytosol] => ADP [cytosol] + H+ [cytosol] + Phosphate [cytosol] + 1,2-dioctadec-11-enoyl-sn-glycerol 3-phosphate [periplasm]
   Genes: WP_059152303.1

87. Phenylacetic acid transport via sodium symport MSF
   Sodium [periplasm] + Phenylacetic acid [periplasm] <=> Sodium [cytosol] + Phenylacetic acid [cytosol]

88. Phosphatidylethanolamine transport via ABC system (n-C12:0, periplasm)
   ATP [cytosol] + H2O [cytosol] + Phosphatidylethanolamine (didodecanoyl, n-C12:0) [cytosol] => ADP [cytosol] + H+ [cytosol] + Phosphate [cytosol] + Phosphatidylethanolamine (didodecanoyl, n-C12:0) [periplasm]
   Genes: WP_059151517.1 or WP_059152303.1

89. Phosphatidylethanolamine transport via ABC system (n-C14:0, periplasm)
   ATP [cytosol] + H2O [cytosol] + Phosphatidylethanolamine (ditetradecanoyl, n-C14:0) [cytosol] => ADP [cytosol] + H+ [cytosol] + Phosphate [cytosol] + Phosphatidylethanolamine (ditetradecanoyl, n-C14:0) [periplasm]
   Genes: WP_059152303.1

90. Phosphatidylethanolamine transport via ABC system (n-C14:1, periplasm)
   ATP [cytosol] + H2O [cytosol] + Phosphatidylethanolamine (ditetradec-7-enoyl, n-C14:1) [cytosol] => ADP [cytosol] + H+ [cytosol] + Phosphate [cytosol] + Phosphatidylethanolamine (ditetradec-7-enoyl, n-C14:1) [periplasm]
   Genes: WP_059152303.1

91. Phosphatidylethanolamine transport via ABC system (n-C16:0, periplasm)
   ATP [cytosol] + H2O [cytosol] + Phosphatidylethanolamine (dihexadecanoyl, n-C16:0) [cytosol] => ADP [cytosol] + H+ [cytosol] + Phosphate [cytosol] + Phosphatidylethanolamine (dihexadecanoyl, n-C16:0) [periplasm]
   Genes: WP_059151517.1 or WP_059152303.1

92. Phosphatidylethanolamine transport via ABC system (n-C16:1, periplasm)
   ATP [cytosol] + H2O [cytosol] + Phosphatidylethanolamine (dihexadec-9enoyl, n-C16:1) [cytosol] => ADP [cytosol] + H+ [cytosol] + Phosphate [cytosol] + Phosphatidylethanolamine (dihexadec-9enoyl, n-C16:1) [periplasm]
   Genes: WP_059151517.1 or WP_059152303.1

93. Phosphatidylethanolamine transport via ABC system (n-C18:0, periplasm)
   ATP [cytosol] + H2O [cytosol] + Phosphatidylethanolamine (dioctadecanoyl, n-C18:0) [cytosol] => ADP [cytosol] + H+ [cytosol] + Phosphate [cytosol] + Phosphatidylethanolamine (dioctadecanoyl, n-C18:0) [periplasm]
   Genes: WP_059151517.1 or WP_059152303.1

94. Phosphatidylethanolamine transport via ABC system (n-C18:1, periplasm)
   ATP [cytosol] + H2O [cytosol] + Phosphatidylethanolamine (dioctadec-11-enoyl, n-C18:1) [cytosol] => ADP [cytosol] + H+ [cytosol] + Phosphate [cytosol] + Phosphatidylethanolamine (dioctadec-11-enoyl, n-C18:1) [periplasm]
   Genes: WP_059151517.1 or WP_059152303.1

95. Phosphatidylglycerol transport via ABC system (n-C12:0, periplasm)
   ATP [cytosol] + H2O [cytosol] + Phosphatidylglycerol (didodecanoyl, n-C12:0) [cytosol] => ADP [cytosol] + H+ [cytosol] + Phosphate [cytosol] + Phosphatidylglycerol (didodecanoyl, n-C12:0) [periplasm]
   Genes: WP_059152303.1

96. Phosphatidylglycerol transport via ABC system (n-C14:0, periplasm)
   ATP [cytosol] + H2O [cytosol] + Phosphatidylglycerol (ditetradecanoyl, n-C14:0) [cytosol] => ADP [cytosol] + H+ [cytosol] + Phosphate [cytosol] + Phosphatidylglycerol (ditetradecanoyl, n-C14:0) [periplasm]
   Genes: WP_059152303.1

97. Phosphatidylglycerol transport via ABC system (n-C14:1, periplasm)
   ATP [cytosol] + H2O [cytosol] + Phosphatidylglycerol (ditetradec-7-enoyl, n-C14:1) [cytosol] => ADP [cytosol] + H+ [cytosol] + Phosphate [cytosol] + Phosphatidylglycerol (ditetradec-7-enoyl, n-C14:1) [periplasm]
   Genes: WP_059152303.1

98. Phosphatidylglycerol transport via ABC system (n-C16:0, periplasm)
   ATP [cytosol] + H2O [cytosol] + Phosphatidylglycerol (dihexadecanoyl, n-C16:0) [cytosol] => ADP [cytosol] + H+ [cytosol] + Phosphate [cytosol] + Phosphatidylglycerol (dihexadecanoyl, n-C16:0) [periplasm]
   Genes: WP_059152303.1

99. Phosphatidylglycerol transport via ABC system (n-C16:1, periplasm)
   ATP [cytosol] + H2O [cytosol] + Phosphatidylglycerol (dihexadec-9-enoyl, n-C16:1) [cytosol] => ADP [cytosol] + H+ [cytosol] + Phosphate [cytosol] + Phosphatidylglycerol (dihexadec-9-enoyl, n-C16:1) [periplasm]
   Genes: WP_059152303.1

100. Phosphatidylglycerol transport via ABC system (n-C18:0, periplasm)
   ATP [cytosol] + H2O [cytosol] + Phosphatidylglycerol (dioctadecanoyl, n-C18:0) [cytosol] => ADP [cytosol] + H+ [cytosol] + Phosphate [cytosol] + Phosphatidylglycerol (dioctadecanoyl, n-C18:0) [periplasm]
   Genes: WP_059152303.1

101. Phosphatidylglycerol transport via ABC system (n-C18:1, periplasm)
   ATP [cytosol] + H2O [cytosol] + Phosphatidylglycerol (dioctadec-11-enoyl, n-C18:1) [cytosol] => ADP [cytosol] + H+ [cytosol] + Phosphate [cytosol] + Phosphatidylglycerol (dioctadec-11-enoyl, n-C18:1) [periplasm]
   Genes: WP_059152303.1

102. Phosphatidylglycerophosphate transport via ABC system (n-C12:0, periplasm)
   ATP [cytosol] + H2O [cytosol] + Phosphatidylglycerophosphate (didodecanoyl, n-C12:0) [cytosol] => ADP [cytosol] + H+ [cytosol] + Phosphate [cytosol] + Phosphatidylglycerophosphate (didodecanoyl, n-C12:0) [periplasm]
   Genes: WP_059151517.1 or WP_059152303.1

103. Phosphatidylglycerophosphate transport via ABC system (n-C14:0, periplasm)
   ATP [cytosol] + H2O [cytosol] + Phosphatidylglycerophosphate (ditetradecanoyl, n-C14:0) [cytosol] => ADP [cytosol] + H+ [cytosol] + Phosphate [cytosol] + Phosphatidylglycerophosphate (ditetradecanoyl, n-C14:0) [periplasm]
   Genes: WP_059152303.1

104. Phosphatidylglycerophosphate transport via ABC system (n-C14:1, periplasm)
   ATP [cytosol] + H2O [cytosol] + Phosphatidylglycerophosphate (ditetradec-7-enoyl, n-C14:1) [cytosol] => ADP [cytosol] + H+ [cytosol] + Phosphate [cytosol] + Phosphatidylglycerophosphate (ditetradec-7-enoyl, n-C14:1) [periplasm]
   Genes: WP_059152303.1

105. Phosphatidylglycerophosphate transport via ABC system (n-C16:0, periplasm)
   ATP [cytosol] + H2O [cytosol] + Phosphatidylglycerophosphate (dihexadecanoyl, n-C16:0) [cytosol] => ADP [cytosol] + H+ [cytosol] + Phosphate [cytosol] + Phosphatidylglycerophosphate (dihexadecanoyl, n-C16:0) [periplasm]
   Genes: WP_059151517.1 or WP_059152303.1

106. Phosphatidylglycerophosphate transport via ABC system (n-C16:1, periplasm)
   ATP [cytosol] + H2O [cytosol] + Phosphatidylglycerophosphate (dihexadec-9-enoyl, n-C16:1) [cytosol] => ADP [cytosol] + H+ [cytosol] + Phosphate [cytosol] + Phosphatidylglycerophosphate (dihexadec-9-enoyl, n-C16:1) [periplasm]
   Genes: WP_059151517.1 or WP_059152303.1

107. Phosphatidylglycerophosphate transport via ABC system (n-C18:0, periplasm)
   ATP [cytosol] + H2O [cytosol] + Phosphatidylglycerophosphate (dioctadecanoyl, n-C18:0) [cytosol] => ADP [cytosol] + H+ [cytosol] + Phosphate [cytosol] + Phosphatidylglycerophosphate (dioctadecanoyl, n-C18:0) [periplasm]
   Genes: WP_059151517.1 or WP_059152303.1

108. Phosphatidylglycerophosphate transport via ABC system (n-C18:1, periplasm)
   ATP [cytosol] + H2O [cytosol] + Phosphatidylglycerophosphate (dioctadec-11-enoyl, n-C18:1) [cytosol] => ADP [cytosol] + H+ [cytosol] + Phosphate [cytosol] + Phosphatidylglycerophosphate (dioctadec-11-enoyl, n-C18:1) [periplasm]
   Genes: WP_059151517.1 or WP_059152303.1

109. Pantothenate sodium symporter (periplasm)
   Sodium [periplasm] + (R)-Pantothenate [periplasm] => Sodium [cytosol] + (R)-Pantothenate [cytosol]
   Genes: WP_059151194.1

110. Inorganic diphosphatase (one proton translocation) (periplasm), EC 3.6.1.1
   H2O [cytosol] + Diphosphate [cytosol] => 2 Phosphate [cytosol] + H+ [periplasm]
   Genes: WP_059150339.1

111. H+/Propionate symporter (periplasm)
   H+ [periplasm] + Propionate (n-C3:0) [periplasm] => H+ [cytosol] + Propionate (n-C3:0) [cytosol]

112. L-Prolinylglycine (Pro-Gly) transport via ABC system (periplasm)
   ATP [cytosol] + H2O [cytosol] + L-Prolinylglycine [periplasm] => ADP [cytosol] + H+ [cytosol] + Phosphate [cytosol] + L-Prolinylglycine [cytosol]

113. L-proline reversible transport via proton symport (periplasm)
   H+ [periplasm] + L-Proline [periplasm] <=> H+ [cytosol] + L-Proline [cytosol]
   Genes: WP_059151316.1

114. Putrescine transport via ABC system (periplasm), EC 3.6.3.31
   ATP [cytosol] + H2O [cytosol] + Putrescine [periplasm] => ADP [cytosol] + H+ [cytosol] + Phosphate [cytosol] + Putrescine [cytosol]
   Genes: WP_059151001.1

115. Salmochelin S4 transport via ABC system periplasm
   ATP [cytosol] + H2O [cytosol] + Salmochelin-S4 [cytosol] => ADP [cytosol] + H+ [cytosol] + Phosphate [cytosol] + Salmochelin-S4 [periplasm]
   Genes: WP_082699723.1

116. Shikimate transport in via proton symport (periplasm)
   H+ [periplasm] + Shikimate [periplasm] => H+ [cytosol] + Shikimate [cytosol]
   Genes: WP_059153492.1

117. Sulfite transport via ABC system (periplasm)
   ATP [cytosol] + H2O [cytosol] + Sulfite [periplasm] => ADP [cytosol] + H+ [cytosol] + Phosphate [cytosol] + Sulfite [cytosol]
   Genes: WP_059150970.1 and WP_059150971.1 and WP_059150972.1 and WP_059151447.1

118. Succinate transport via proton symport (2 H) (periplasm)
   2 H+ [periplasm] + Succinate [periplasm] => 2 H+ [cytosol] + Succinate [cytosol]
   Genes: WP_059153393.1

119. Sulfoacetate transport via ABC system (periplasm)
   ATP [cytosol] + H2O [cytosol] + Sulfoacetate [periplasm] => ADP [cytosol] + H+ [cytosol] + Phosphate [cytosol] + Sulfoacetate [cytosol]
   Genes: WP_059151714.1 and WP_059151719.1 and WP_059151720.1

120. Taurine transport via ABC system (periplasm), EC 3.6.3.36
   ATP [cytosol] + H2O [cytosol] + Taurine [periplasm] => ADP [cytosol] + H+ [cytosol] + Phosphate [cytosol] + Taurine [cytosol]
   Genes: WP_059151714.1 and WP_059151719.1 and WP_059151720.1

121. Thymidine transport in via proton symport (periplasm)
   H+ [periplasm] + Thymidine [periplasm] <=> H+ [cytosol] + Thymidine [cytosol]

122. UHBZ1t LPAREN pp RPAREN
   H+ [periplasm] + 4-Hydroxybenzoate [periplasm] <=> 4-Hydroxybenzoate [cytosol] + H+ [cytosol]

123. Vanillateproton symport transport
   H+ [periplasm] + Vanillate [periplasm] <=> H+ [cytosol] + Vanillate [cytosol]
   Genes: WP_059151183.1

124. Vanillinproton symport transport
   H+ [periplasm] + Vanillin [periplasm] <=> H+ [cytosol] + Vanillin [cytosol]
   Genes: WP_059151183.1

125. Xanthine transport in via proton symport (periplasm)
   H+ [periplasm] + Xanthine [periplasm] => H+ [cytosol] + Xanthine [cytosol]
   Genes: WP_059151573.1

126. Arsenate reversible transport via symport (periplasm)
   H+ [periplasm] + Arsenate [periplasm] <=> Arsenate [cytosol] + H+ [cytosol]
   Genes: WP_059152367.1

127. Arsenate transporter via sodium antiport (periplasm)
   Arsenate [cytosol] + Sodium [periplasm] => Sodium [cytosol] + Arsenate [periplasm]
   Genes: WP_021243486.1

128. D-carnitine outward transport (H+ antiport)
   D-Carnitine [periplasm] + H+ [periplasm] <=> D-Carnitine [cytosol] + H+ [cytosol]
   Genes: WP_059151316.1

129. L-carnitine/D-carnitine antiporter (periplasm)
   D-Carnitine [cytosol] + L-Carnitine [periplasm] => L-Carnitine [cytosol] + D-Carnitine [periplasm]

130. Indole transport via proton symport, irreversible (periplasm)
   H+ [cytosol] + Indole [cytosol] => H+ [periplasm] + Indole [periplasm]
   Genes: WP_059153030.1 or (WP_059153030.1 and WP_059153031.1) or (WP_059152846.1 and WP_059153030.1 and WP_059153031.1)

131. Indole transport via proton symport, reversible (periplasm)
   H+ [periplasm] + Indole [periplasm] <=> H+ [cytosol] + Indole [cytosol]

132. Melibiose transport in via symport (periplasm)
   H+ [periplasm] + Melibiose [periplasm] => H+ [cytosol] + Melibiose [cytosol]
   Genes: WP_059151383.1 or WP_059151403.1

133. Melibiose transport in via antiport (periplasm)
   Melibiose [cytosol] + H+ [periplasm] => H+ [cytosol] + Melibiose [periplasm]
   Genes: WP_082699632.1

134. L-threonine efflux transport via proton antiport (periplasm)
   L-Threonine [cytosol] + H+ [periplasm] => H+ [cytosol] + L-Threonine [periplasm]
   Genes: WP_059152791.1

135. L-threonine reversible transport via proton symport (periplasm)
   H+ [periplasm] + L-Threonine [periplasm] <=> H+ [cytosol] + L-Threonine [cytosol]

Genes: WP_082699985.1, WP_059151192.1, WP_059153013.1, WP_059153393.1, WP_059151573.1, WP_082699986.1, WP_082699632.1, WP_082699582.1, WP_021243486.1, WP_059150663.1, WP_059152367.1, WP_059152530.1, WP_059151714.1, WP_059151719.1, WP_059151720.1, WP_082699829.1, WP_059150591.1, WP_059151316.1, WP_059150970.1, WP_059150971.1, WP_059150972.1, WP_059151447.1, WP_059152370.1, WP_059151126.1, WP_059150408.1, WP_059150760.1, WP_082699634.1, WP_059151154.1, WP_059151470.1, WP_059152237.1, WP_059151136.1, WP_059152535.1, WP_059152536.1, WP_059152537.1, WP_059152538.1, WP_082699733.1, WP_082699711.1, WP_059151867.1, WP_059152791.1, WP_059153030.1, WP_059153031.1, WP_059152846.1, WP_059151031.1, WP_059151383.1, WP_059151403.1, WP_059151332.1, WP_059152303.1, WP_059151517.1, WP_059151194.1, WP_059150339.1, WP_059151001.1, WP_082699723.1, WP_059153492.1, WP_059151183.1

Subsystem: Transport, Inner Membrane